# ZNF879
Organism: Homo sapiens
Evidence: text mining, prediction, high-throughput screens or automatic expansion of pathway diagrams; not curated as such by hand
Identifier: B4DU55
Protein name: Zinc finger protein 879

Text-mined or predicted regulation:
1. Transcription factors without a cited paper, each regulates transcription of ZNF879: EGR1, SOX2 [PAZAR, DoRothEA confidence D]; SETDB1 [ENCODE-proximal]; ZNF274 [ReMap, DoRothEA confidence D]